Selenocompound metabolism - Pseudomonas brenneri
KEGG pathway pbre00450
Organism: Pseudomonas brenneri (Prokaryotes > Bacteria > other Gammaproteobacteria > Pseudomonas)
The steps and any description are KEGG's general ones. This genome's genes are matched to them by orthology.
Class: Metabolism > Metabolism of other amino acids

## Reactions
* Hydrogen selenide => Selenophosphoric acid. ATP + Hydrogen selenide + H2O <=> AMP + Selenophosphoric acid + Orthophosphate (R03595, EC 2.7.9.3). Catalysed by selenide, water dikinase: selD (QDY63_18535).
* Selenate => Adenylyl selenate. ATP + Selenate <=> Diphosphate + Adenylyl selenate (R04929, EC 2.7.7.4). Catalysed by bifunctional enzyme CysN/CysC: cysN (QDY63_05905); sulfate adenylyltransferase subunit 2: cysD (QDY63_05900).
* L-Selenocystathionine => Selenohomocysteine. L-Selenocystathionine + H2O <=> Selenohomocysteine + Ammonia + Pyruvate (R04941, EC 4.4.1.13). Catalysed by cysteine-S-conjugate beta-lyase: QDY63_16830.
* Selenohomocysteine => L-Selenomethionine. Selenohomocysteine + 5-Methyltetrahydropteroyltri-L-glutamate <=> L-Selenomethionine + Tetrahydropteroyltri-L-glutamate (R09365, EC 2.1.1.13, 2.1.1.14). Catalysed by 5-methyltetrahydrofolate--homocysteine methyltransferase: metH (QDY63_16525); 5-methyltetrahydropteroyltriglutamate--homocysteine methyltransferase: metE (QDY63_13280).
* L-Selenomethionine => Methaneselenol. L-Selenomethionine + H2O <=> Methaneselenol + Ammonia + 2-Oxobutanoate (R04770, EC 4.4.1.11). Catalysed by methionine-gamma-lyase: QDY63_11715.
* L-Selenomethionine => Selenomethionyl-tRNA(Met). ATP + L-Selenomethionine + tRNA(Met) <=> AMP + Diphosphate + Selenomethionyl-tRNA(Met) (R04773, EC 6.1.1.10). Catalysed by methionyl-tRNA synthetase: metG (QDY63_23440).
